poly-hydroxy fatty acids biosynthesis

Organism: Oryza glaberrima
Source: OglaberrimaCyc enzyme list, placed on PMN pathways by enzyme name (computationally predicted pathway/genome database)

Steps:
1. α-linolenate + NADPH + dioxygen + H+ => (9Z,12Z)-15,16-epoxyoctadeca-9,12-dienoate + NADP+ + H2O (EC 1.14.13; RXN-12139)
   enzyme: linolenate epoxidase, encoded by ORGLA04G0086300, ORGLA10G0016800, ORGLA08G0024800, ORGLA08G0024900, ORGLA02G0006500, ORGLA01G0121200
2. (9Z,12Z)-15,16-epoxyoctadeca-9,12-dienoate + H2O => (9Z,12Z)-15,16-dihydroxyoctadeca-9,12-dienoate (EC 3.3.2.10; RXN-12140)
   no enzyme is linked to this step in the database
3. α-linolenate + dioxygen + NADPH + H+ => (12Z,15Z)-9,10-epoxyoctadeca-12,15-dienoate + NADP+ + H2O (EC 1.14.13; RXN-12137)
   enzyme: linolenate epoxidase, encoded by ORGLA04G0086300, ORGLA10G0016800, ORGLA08G0024800, ORGLA08G0024900, ORGLA02G0006500, ORGLA01G0121200
4. (12Z,15Z)-9,10-epoxyoctadeca-12,15-dienoate + H2O => (12Z,15Z)-9,10-dihydroxyoctadeca-12,15-dienoate (EC 3.3.2.10; RXN-12141)
   no enzyme is linked to this step in the database
5. α-linolenate + dioxygen + NADPH + H+ => (9Z,15Z)-12,13-epoxy-octadeca-9,15-dienoate + NADP+ + H2O (EC 1.14.13; RXN-12138)
   enzyme: linolenate epoxidase, encoded by ORGLA04G0086300, ORGLA10G0016800, ORGLA08G0024800, ORGLA08G0024900, ORGLA02G0006500, ORGLA01G0121200
6. (9Z,15Z)-12,13-epoxy-octadeca-9,15-dienoate + H2O => (9Z,15Z)-12,13-dihydroxyoctadeca-9,15-dienoate (EC 3.3.2.10; RXN-12142)
   no enzyme is linked to this step in the database
7. a [glycerolipid]-linoleate + 2 ferrocytochrome b5 + dioxygen + 2 H+ => a [glycerolipid]-vernolate + 2 ferricytochrome b5 + H2O (EC 1.14.18; RXN-9703)
   enzyme: linoleate 12-epoxygenase, encoded by ORGLA04G0086300, ORGLA10G0016800, ORGLA08G0024800, ORGLA08G0024900, ORGLA02G0006500, ORGLA01G0121200
8. vernolate + NADPH + dioxygen + H+ => 9,10-12,13-diepoxyoctadecanoate + NADP+ + H2O (EC 1.14.13; RXN-12136)
   enzyme: vernolate expoxidase, encoded by ORGLA04G0086300, ORGLA10G0016800, ORGLA08G0024800, ORGLA08G0024900, ORGLA02G0006500, ORGLA01G0121200
9. vernolate + H2O => (9Z)-12,13-dihydroxyoctadeca-9-enoate (EC 3.3.2.10; RXN-12134)
   no enzyme is linked to this step in the database
10. (9Z)-12,13-dihydroxyoctadeca-9-enoate + dioxygen + NADPH + H+ => (9Z)-12,13,17-trihydroxyoctadeca-9-enoate + NADP+ + H2O (EC 1.14.13; RXN-12135)
   no enzyme is linked to this step in the database
11. oleate + NADPH + dioxygen + H+ => 9,10-epoxystearate + NADP+ + H2O (EC 1.14.13; RXN-12143)
   enzyme: oleate epoxidase, encoded by ORGLA04G0086300, ORGLA10G0016800, ORGLA08G0024800, ORGLA08G0024900, ORGLA02G0006500, ORGLA01G0121200

Genes (6): ORGLA04G0086300, ORGLA10G0016800, ORGLA08G0024800, ORGLA08G0024900, ORGLA02G0006500, ORGLA01G0121200

Identifier: PWY-6710
Synonyms: free fatty acid epoxidation via a P450
Pathway class: Hydroxylated Fatty Acid Biosynthesis
Linked pathways: 9,10-epoxystearate -> cutin biosynthesis
Evidence in the reference record: experimental
References: PMID 19120447

Summary (from the reference record of this pathway):
An Arabidopsis cytochrome P450, CYP77A4, was shown to catalyze expoxidation of free fatty acids, the first one of its kind characterized in plants [PMID 19120447]. The epoxides can be further metabolized by epoxide hydrolases and fatty acid hydroxylases to diols and poly-hydroxy fatty acids. Some of the derived metabolites are cutin monomers, i.e. 18-hydroxy-9,10-epoxystearate (see cutin biosynthesis), some others have antifungal properties possibly involved in plant defense, i.e. 12,13,17-trihydroxyoctadeca-9-enoate.
